Pathway: Vancomycin resistance - Alistipes dispar
KEGG pathway ada01502
Organism: Alistipes dispar (Prokaryotes > Bacteria > Bacteroidota > Alistipes)
Projected from a reference pathway through KEGG orthologs, so not all of it need apply to this organism.
Class: Human Diseases > Drug resistance: antimicrobial

Genes
- ddl (A5CPEGH6_23960): D-alanine--D-alanine ligase [K01921; EC 6.3.2.4]
- A5CPEGH6_06300: bifunctional UDP-N-acetylmuramoyl-tripeptide:D-alanyl-D-alanine ligase/alanine racemase [K01798; EC 5.1.1.1, 6.3.2.10]
- murF (A5CPEGH6_17950): UDP-N-acetylmuramoyl-tripeptide--D-alanyl-D-alanine ligase [K01929; EC 6.3.2.10]
- mraY (A5CPEGH6_11430): phospho-N-acetylmuramoyl-pentapeptide-transferase [K01000; EC 2.7.8.13]
- murG (A5CPEGH6_14020): UDP-N-acetylglucosamine--N-acetylmuramyl-(pentapeptide) pyrophosphoryl-undecaprenol N-acetylglucosamine transferase [K02563; EC 2.4.1.227]
